Kennedy pathway from sphingolipids
Gallus gallus pathway, WikiPathways WP3933
This pathway was inferred from Mus musculus pathway "Kennedy pathway", WP1771 revision 79806, with a 92.0% conversion rate.
Classified as: lipid metabolic pathway; CDP-choline pathway of phosphatidylcholine biosynthesis; phospholipid metabolic pathway

The CDP-choline pathway, first identified by Eugene Kennedy in 1956, is the predominant mechanism by which mammalian cells synthesize phosphatidylcholine (PC) for incorporation into membranes or lipid-derived signalling molecules. The CDP-choline pathway on the left-hand side represents one half of what is known as the Kennedy pathway. The other half on the right-hand side is the CDP-ethanolamine pathway which is responsible for the biosynthesis of the phospholipid product phosphatidylethanolamine (PE).
Source: Wikipedia.

Steps of the pathway (the order is not curated; it follows the arrows of the diagram):
1. Sphingolipid is converted to Ethanolamine (catalysed by SGPL1)
2. Ethanolamine + ADP is converted to O-Phosphoethanolamine + ATP (catalysed by (ETNK1, ETNK2))
3. O-Phosphoethanolamine + CTP is converted to CDP-Ethanolamine + PPi (catalysed by PCYT2)
4. CDP-Ethanolamine + AAG + DAG is converted to Phosphatidylethanolamine + CMP (catalysed by CEPT1)
5. Phosphatidylethanolamine + SAM is converted to Phosphatidylcholines + SAH (catalysed by PEMT; dashed line)
6. Phosphatidylethanolamine + L-Serine is converted to Phosphatidylserine + Ethanolamine (catalysed by PTDSS2)
7. Phosphatidylcholines + L-Serine is converted to Phosphatidylserine + Choline (catalysed by PTDSS1)
8. Phosphatidylserine is converted to Phosphatidylethanolamine (catalysed by PISD)
9. Choline + ADP is converted to Phosphocholine + ATP (catalysed by (CHKB, CHKA))
10. Phosphocholine + CTP is converted to CDP-choline + PPi (catalysed by CHPT1)
11. CDP-choline + AAG + DAG is converted to Phosphatidylcholines + CMP (catalysed by (PCYT1B, PCYT1A))

Gene products (13): PISD, CEPT1, PEMT, SGPL1, PTDSS1, CHKA, PCYT1B, PCYT2, ETNK1, PCYT1A, ETNK2, CHPT1, PTDSS2

Small molecules: Ethanolamine (KEGG Compound C00189), SAM (KEGG Compound C00019), PPi (Wikidata Q290828), Phosphocholine (CHEBI:18132), Sphingolipid (CHEBI:26739), Phosphatidylserine (KEGG Compound C02737), Phosphatidylethanolamine (KEGG Compound C00350), SAH (KEGG Compound C00021), CMP (CHEBI:17361), ATP (CAS 1927-31-7), Phosphatidylcholines (Wikidata Q650187), L-Serine (KEGG Compound C00065), ADP (CAS 58-64-0), CDP-choline (KEGG Compound C00307), Choline (KEGG Compound C00114), O-Phosphoethanolamine (KEGG Compound C00346), AAG (CHEBI:73341), DAG (CHEBI:18035), CDP-Ethanolamine (KEGG Compound C00570), CTP (CAS 2056-98-6)

Notes on components:
- PPi: PPi=pyrophosphate
- DAG: DAG = diacylglycerol
References:
- Tavasoli M et al. (2020) Genetic Diseases of the Kennedy Pathway for Phospholipid Synthesis. J Biol Chem. PMID 33454021
- Gibellini F et al. (2010) The Kennedy pathway--De novo synthesis of phosphatidylethanolamine and phosphatidylcholine. IUBMB Life. PMID 20503434